Carbohydrate metabolism > gluconeogenesis > pyruvate orthophosphate dikinase activity > pyruvate orthophosphate dikinase
Musa acuminata, MapMan bin assignment (PLAZA 5.0)

Identifier: 3.10.2.1
Parent bin: Carbohydrate metabolism > gluconeogenesis > pyruvate orthophosphate dikinase activity

Genes assigned to this bin (3):
- Ma03_g26110
- Ma05_g29820
- Ma02_g03830
